Multi-process regulation > TOR signalling pathway > TORC complex > TOR kinase component
Cyanidioschyzon merolae, MapMan bin assignment (Mercator4 X4, Ensembl Plants 39)

Identifier: 27.2.1.1
Parent bin: Multi-process regulation > TOR signalling pathway > TORC complex

Genes assigned to this bin (1):
- CYME_CMR018C (phosphatidylinositol 3-kinase)
